A KEGG organism pathway
Organism: Veillonella orientalis (Prokaryotes > Bacteria > other Bacillota > Veillonella)
Derived from the reference map by orthology, which does not show that the pathway is active here.

[Genes]
  VEIS_03660: ABC transporter solute-binding protein [K02040]
  VEIS_03830: peptidase S1 [K04771; EC 3.4.21.107]
  VEIS_16530: hemolysin D [K07799]
  VEIS_00010: hypothetical protein [K02313]
  VEIS_13860: citrate lyase ACP [K01646]
  VEIS_13850: citrate lyase subunit beta [K01644; EC 4.1.3.34]
  cilA (VEIS_13840): (GenBank) citrate lyase subunit alpha [K01643; EC 2.8.3.10]
  VEIS_04330: malic enzyme [K00027; EC 1.1.1.38]
  VEIS_09150: MFS transporter [K08177]
  narG (VEIS_02080): (GenBank) nitrate reductase subunit alpha [K00370; EC 1.7.5.1, 1.7.99.-]
  narH (VEIS_02090): (GenBank) nitrate reductase beta chain [K00371; EC 1.7.5.1, 1.7.99.-]
  VEIS_02110: nitrate reductase subunit gamma [K00374; EC 1.7.5.1, 1.7.99.-]
  narJ (VEIS_02100): (GenBank) putative nitrate reductase molybdenum cofactor assembly chaperone NarJ [K00373]
  nrgB (VEIS_01260): (GenBank) nitrogen regulatory PII [K04751]
  glnA (VEIS_06380): (GenBank) glutamine synthetase [K01915; EC 6.3.1.2]
  VEIS_11720: putative acetyl-CoA c-acetyltransferase [K00626; EC 2.3.1.9]
  pgtP (VEIS_03650): (GenBank) MFS transporter [K11382]
  VEIS_08350: hypothetical protein [K02650]
  mbhS1 (VEIS_09480): (GenBank) hydrogenase small subunit [K06282; EC 1.12.99.6]
  mbhL1 (VEIS_09470): (GenBank) hydrogenase large subunit [K06281; EC 1.12.99.6]
  hoxZ (VEIS_09460): (GenBank) Ni/Fe-hydrogenase, b-type cytochrome subunit [K03620]
  VEIS_13450: cytochrome ubiquinol oxidase subunit I [K00425; EC 7.1.1.7]
  VEIS_13440: cytochrome c oxidase assembly protein [K00426; EC 7.1.1.7]
  VEIS_12970: hypothetical protein [K12340]
  VEIS_11550: hypothetical protein [K01991]
  VEIS_04930: protein-tyrosine-phosphatase [K25307; EC 3.1.3.48]
  VEIS_15250: UDP-N-acetyl glucosamine 2-epimerase [K01791; EC 5.1.3.14]

Name of this pathway: Two-component system - Veillonella orientalis
KEGG pathway vor02020
Class: Environmental Information Processing > Signal transduction
